Inositol phosphate metabolism - Gloeobacter violaceus
KEGG pathway gvi00562
Organism: Gloeobacter violaceus (Prokaryotes > Bacteria > Cyanobacteriota > Gloeobacter)
Derived from the reference map by orthology, which does not show that the pathway is active here.
Class: Metabolism > Carbohydrate metabolism

[Reactions]
* 1D-myo-Inositol 3-phosphate => myo-Inositol. 1D-myo-Inositol 3-phosphate + H2O <=> myo-Inositol + Orthophosphate (R01187, EC 3.1.3.25). Catalysed by myo-inositol-1(or 4)-monophosphatase: glr1322.
* Inositol 1-phosphate => myo-Inositol. Inositol 1-phosphate + H2O <=> myo-Inositol + Orthophosphate (R01185, EC 3.1.3.25). Catalysed by myo-inositol-1(or 4)-monophosphatase: glr1322.
* Glycerone phosphate => D-Glyceraldehyde 3-phosphate. D-Glyceraldehyde 3-phosphate <=> Glycerone phosphate (R01015, EC 5.3.1.1). Catalysed by triosephosphate isomerase (TIM): tpi (gll1040).
* myo-Inositol 4-phosphate => myo-Inositol. myo-Inositol 4-phosphate + H2O <=> myo-Inositol + Orthophosphate (R01186, EC 3.1.3.25). Catalysed by myo-inositol-1(or 4)-monophosphatase: glr1322.
* Phytic acid => D-myo-Inositol 1,2,4,5,6-pentakisphosphate. Phytic acid + H2O <=> D-myo-Inositol 1,2,4,5,6-pentakisphosphate + Orthophosphate (R03371, EC 3.1.3.8). Catalysed by 3-phytase: ORF_ID:gll2099 (gll2099).
